A KEGG organism pathway
Organism: Ceratina calcarata (carpenter bee) (Eukaryotes > Animals > Insects > Hymenoptera)
The steps and any description are KEGG's general ones. This genome's genes are matched to them by orthology.

## Genes
Sptr (108623464): sepiapterin reductase [K00072; EC 1.1.1.153]
108624553: dihydropteridine reductase-like [K00357; EC 1.5.1.34]
Dhpr (108630550): dihydropteridine reductase-like [K00357; EC 1.5.1.34]
ple (108629537): tyrosine 3-monooxygenase isoform X1 [K00501; EC 1.14.16.2]
Pi3K92E (108624026): phosphatidylinositol 4,5-bisphosphate 3-kinase catalytic subunit delta isoform [K00922; EC 2.7.1.153]
108623436: lipase 3-like [K01052; EC 3.1.1.13]
108624350: lipase 1-like [K01052; EC 3.1.1.13]
108628401: lipase 3-like [K01052; EC 3.1.1.13]
108629295: lipase 3-like [K01052; EC 3.1.1.13]
108630168: lipase 3-like [K01052; EC 3.1.1.13]
108630295: lipase 3-like isoform X1 [K01052; EC 3.1.1.13]
108631377: lipase 3-like [K01052; EC 3.1.1.13]
108632970: neuroendocrine convertase 1-like [K01359; EC 3.4.21.93]
Ddc (108628644): aromatic-L-amino-acid decarboxylase [K01593; EC 4.1.1.28, 4.1.1.105]
Pi3K21B (108629871): phosphatidylinositol 3-kinase regulatory subunit alpha isoform X2 [K02649]
108628115: protein kinase shaggy isoform X1 [K03083; EC 2.7.11.26]
108622764: LOW QUALITY PROTEIN: heat shock 70 kDa protein cognate 4-like [K03283]
Hsc70-4 (108623244): heat shock 70 kDa protein cognate 4 [K03283]
108630701: heat shock 70 kDa protein cognate 4 [K03283]
Hsp90 (108628066): heat shock protein 83-like [K04079]
108630340: heat shock protein 83 [K04079]
Dop2R (108625913): dopamine D2-like receptor isoform X1 [K04145]
108626626: tachykinin-like peptides receptor 99D isoform X1 [K04224]
ETHR (108629499): growth hormone secretagogue receptor type 1-like isoform X1 [K04284]
Dsor1 (108623277): dual specificity mitogen-activated protein kinase kinase dSOR1 [K04368; EC 2.7.12.2]
rl (108622098): mitogen-activated protein kinase 1 [K04371; EC 2.7.11.24]
crc (108622952): activating transcription factor of chaperone isoform X1 [K04374]
hop (108628377): tyrosine-protein kinase hopscotch [K04447; EC 2.7.10.2]
Jra (108627361): transcription factor AP-1 [K04448]
Akt (108623986): RAC serine/threonine-protein kinase [K04456; EC 2.7.11.1]
108624494: CREB-binding protein isoform X1 [K04498; EC 2.3.1.48]
Med (108630884): mothers against decapentaplegic homolog 4 isoform X3 [K04501]
Galphao (108632785): guanine nucleotide-binding protein G(o) subunit alpha isoform X1 [K04534]
Gbeta13F (108627888): guanine nucleotide-binding protein G(I)/G(S)/G(T) subunit beta-1 [K04536]
Gbeta5 (108629671): guanine nucleotide-binding protein subunit beta-2 [K04539]
Ggamma30A (108632893): guanine nucleotide-binding protein subunit gamma-e [K04547]
Dh44-R1 (108625409): diuretic hormone receptor-like isoform X1 [K04578]
Galphai (108625145): guanine nucleotide-binding protein G(i) subunit alpha [K04630]
Galphas (108623734): guanine nucleotide-binding protein G(s) subunit alpha [K04632]
Galphaq (108626648): guanine nucleotide-binding protein G(q) subunit alpha isoform X6 [K04634]
Smr (108628027): nuclear receptor corepressor 1 isoform X1 [K04650]
sax (108626900): activin receptor type-1-like [K04675; EC 2.7.11.30]
Ca-alpha1D (108624459): muscle calcium channel subunit alpha-1 isoform X1 [K04851]
Ca-alpha1T (108629363): voltage-dependent T-type calcium channel subunit alpha-1G isoform X1 [K04854]
108626476: calcium-activated potassium channel slowpoke isoform X1 [K04936]
trp (108625028): transient receptor potential protein isoform X1 [K04967]
Trpgamma (108627324): transient receptor potential-gamma protein isoform X1 [K04967]
108628714: short transient receptor potential channel 4-like [K04967]
Grd (108625555): gamma-aminobutyric acid receptor alpha-like isoform X1 [K05175]
108632130: gamma-aminobutyric acid receptor alpha-like isoform X1 [K05175]
Rdl (108629559): gamma-aminobutyric acid receptor subunit beta isoform X5 [K05181]
Lcch3 (108632131): gamma-aminobutyric acid receptor subunit beta-like [K05181]
GluRIB (108623650): glutamate receptor 1 [K05199]
Nmdar1 (108627351): glutamate [NMDA] receptor subunit 1 isoform X1 [K05208]
Nmdar2 (108629560): LOW QUALITY PROTEIN: glutamate receptor ionotropic, NMDA 2B [K05210]
108624962: uncharacterized protein LOC108624962 isoform X1 [K05213]
108632922: insulin-like growth factor I [K05459]
Plc21C (108623750): 1-phosphatidylinositol 4,5-bisphosphate phosphodiesterase classes I and II isoform X1 [K05858; EC 3.1.4.11]
108625895: 1-phosphatidylinositol 4,5-bisphosphate phosphodiesterase-like isoform X2 [K05858; EC 3.1.4.11]
108632694: 1-phosphatidylinositol 4,5-bisphosphate phosphodiesterase-like [K05858; EC 3.1.4.11]
CrebB (108632406): cyclic AMP-dependent transcription factor ATF-1 isoform X1 [K05870]
HDAC1 (108625611): histone deacetylase Rpd3 [K06067; EC 3.5.1.98]
Hsl (108623011): hormone-sensitive lipase [K07188; EC 3.1.1.79]
108630527: sterol regulatory element-binding protein 1 [K07197]
Tor (108631239): serine/threonine-protein kinase mTOR isoform X1 [K07203; EC 2.7.11.1]
108627590: tubulin beta chain [K07375]
108633102: tubulin beta chain-like isoform X1 [K07375]
108633111: tubulin beta chain-like [K07375]
108633112: tubulin beta chain-like [K07375]
108633119: tubulin beta-1 chain [K07375]
Adcy2 (108631101): adenylate cyclase type 2 isoform X1 [K08042; EC 4.6.1.1]
Ac3 (108626049): adenylate cyclase type 3 [K08043; EC 4.6.1.1]
108628661: adenylate cyclase type 5-like [K08045; EC 4.6.1.1]
Adcy8 (108626074): adenylate cyclase type 8 isoform X1 [K08048; EC 4.6.1.1]
Ac13E (108624324): adenylate cyclase type 9 isoform X1 [K08049; EC 4.6.1.1]
kar (108627291): monocarboxylate transporter 10 [K08187]
Hr38 (108631133): nuclear receptor subfamily 4 group [K08558]
108632243: uncharacterized protein LOC108632243 [K09048]
108626334: GATA-binding factor A-like [K09183]
108630855: dendritic arbor reduction protein 1 isoform X1 [K09203]
108627068: homeobox protein Nkx-2.4-like [K09342]
Lim3 (108626562): LIM/homeobox protein Lhx4 [K09374]
108625705: forkhead box protein D3-B-like isoform X1 [K09405]
CycD (108623408): G1/S-specific cyclin-D3 [K10151]
Stat92E (108630675): signal transducer and activator of transcription 5B isoform X1 [K11224]
108628886: nuclear receptor coactivator 2-like isoform X1 [K11255]
108625344: estradiol 17-beta-dehydrogenase 8 [K13370; EC 1.1.1.62, 1.1.1.239]
Duox (108628573): dual oxidase isoform X1 [K13411; EC 1.6.3.1, 1.11.1.-]
put (108628290): activin receptor type-2B isoform X1 [K13596; EC 2.7.11.30]
MED1 (108625534): mediator of RNA polymerase II transcription subunit 1-like [K15144]
MED14 (108632437): mediator of RNA polymerase II transcription subunit 14 [K15156]
chico (108623285): insulin receptor substrate 1-B isoform X1 [K16172]
bmm (108629084): 1-acylglycerol-3-phosphate O-acyltransferase Pnpla3 isoform X1 [K16816; EC 3.1.1.3]
108630719: uncharacterized protein DDB_G0283357-like [K17894]
108627809: transcription factor SOX-9-like isoform X1 [K18435]
Actbeta (108627915): inhibin beta chain [K22687]
Smox (108630351): mothers against decapentaplegic homolog 3 [K23605]

Name of this pathway: map04900 - Ceratina calcarata (carpenter bee)
KEGG pathway ccal04900
